LOC105164846 targets
Sesamum indicum, PlantRegMap

Method: promoter scan with the factor's binding motif, no further support

Genes with the motif in their promoter (1400):
LOC105155198, LOC105155243, LOC105155255, LOC105155259, LOC105155297, LOC105155303, LOC105155365, LOC105155396, LOC105155463, LOC105155488, LOC105155490, LOC105155507, LOC105155509, LOC105155514, LOC105155550, LOC105155552, LOC105155580, LOC105155602, LOC105155607, LOC105155676, LOC105155688, LOC105155715, LOC105155732, LOC105155734, LOC105155756,
LOC105155759, LOC105155778, LOC105155796, LOC105155842, LOC105155844, LOC105155846, LOC105155853, LOC105155886, LOC105155901, LOC105155914, LOC105155957, LOC105155985, LOC105155986, LOC105155993, LOC105156003, LOC105156057, LOC105156066, LOC105156093, LOC105156108, LOC105156118, LOC105156194, LOC105156205, LOC105156207, LOC105156331, LOC105156337,
LOC105156366, LOC105156371, LOC105156372, LOC105156379, LOC105156418, LOC105156473, LOC105156478, LOC105156481, LOC105156520, LOC105156526, LOC105156528, LOC105156534, LOC105156540, LOC105156560, LOC105156588, LOC105156596, LOC105156599, LOC105156619, LOC105156665, LOC105156693, LOC105156701, LOC105156705, LOC105156739, LOC105156748, LOC105156755,
LOC105156774, LOC105156778, LOC105156788, LOC105156849, LOC105156893, LOC105156934, LOC105156950, LOC105156989, LOC105156990, LOC105157002, LOC105157004, LOC105157064, LOC105157075, LOC105157092, LOC105157161, LOC105157176, LOC105157182, LOC105157195, LOC105157223, LOC105157226, LOC105157240, LOC105157255, LOC105157331, LOC105157343, LOC105157357,
LOC105157358, LOC105157396, LOC105157426, LOC105157436, LOC105157509, LOC105157528, LOC105157532, LOC105157543, LOC105157551, LOC105157584, LOC105157599, LOC105157604, LOC105157627, LOC105157629, LOC105157647, LOC105157682, LOC105157685, LOC105157742, LOC105157745, LOC105157775, LOC105157781, LOC105157830, LOC105157835, LOC105157840, LOC105157841,
LOC105157846, LOC105157876, LOC105157884, LOC105157892, LOC105157897, LOC105157907, LOC105157908, LOC105157921, LOC105157932, LOC105157933, LOC105157962, LOC105157964, LOC105157980, LOC105157993, LOC105158011, LOC105158049, LOC105158120, LOC105158138, LOC105158188, LOC105158215, LOC105158227, LOC105158231, LOC105158241, LOC105158259, LOC105158269,
LOC105158314, LOC105158325, LOC105158354, LOC105158391, LOC105158409, LOC105158489, LOC105158498, LOC105158510, LOC105158539, LOC105158567, LOC105158607, LOC105158609, LOC105158629, LOC105158635, LOC105158637, LOC105158654, LOC105158662, LOC105158690, LOC105158697, LOC105158752, LOC105158769, LOC105158778, LOC105158787, LOC105158798, LOC105158865,
LOC105158927, LOC105158950, LOC105158956, LOC105158962, LOC105158968, LOC105158970, LOC105158975, LOC105159003, LOC105159034, LOC105159047, LOC105159082, LOC105159106, LOC105159108, LOC105159134, LOC105159135, LOC105159154, LOC105159156, LOC105159198, LOC105159224, LOC105159241, LOC105159253, LOC105159259, LOC105159317, LOC105159321, LOC105159326,
LOC105159341, LOC105159357, LOC105159411, LOC105159412, LOC105159428, LOC105159430, LOC105159443, LOC105159460, LOC105159482, LOC105159491, LOC105159492, LOC105159513, LOC105159514, LOC105159524, LOC105159618, LOC105159621, LOC105159623, LOC105159643, LOC105159666, LOC105159690, LOC105159743, LOC105159758, LOC105159765, LOC105159766, LOC105159780,
LOC105159843, LOC105159904, LOC105159958, LOC105159976, LOC105159995, LOC105160008, LOC105160018, LOC105160023, LOC105160027, LOC105160045, LOC105160071, LOC105160078, LOC105160104, LOC105160118, LOC105160139, LOC105160157, LOC105160162, LOC105160174, LOC105160192, LOC105160193, LOC105160197, LOC105160198, LOC105160212, LOC105160224, LOC105160233,
LOC105160234, LOC105160253, LOC105160298, LOC105160308, LOC105160319, LOC105160322, LOC105160360, LOC105160365, LOC105160390, LOC105160396, LOC105160398, LOC105160404, LOC105160412, LOC105160416, LOC105160422, LOC105160430, LOC105160468, LOC105160473, LOC105160486, LOC105160494, LOC105160514, LOC105160515, LOC105160524, LOC105160543, LOC105160551,
LOC105160563, LOC105160572, LOC105160593, LOC105160605, LOC105160619, LOC105160648, LOC105160654, LOC105160691, LOC105160712, LOC105160726, LOC105160729, LOC105160732, LOC105160792, LOC105160813, LOC105160827, LOC105160838, LOC105160842, LOC105160856, LOC105160865, LOC105160882, LOC105160889, LOC105160931, LOC105160957, LOC105160975, LOC105161039,
LOC105161083, LOC105161119, LOC105161140, LOC105161155, LOC105161174, LOC105161181, LOC105161222, LOC105161261, LOC105161262, LOC105161309, LOC105161363, LOC105161386, LOC105161392, LOC105161407, LOC105161430, LOC105161446, LOC105161447, LOC105161466, LOC105161475, LOC105161479, LOC105161495, LOC105161512, LOC105161524, LOC105161545, LOC105161557,
LOC105161559, LOC105161588, LOC105161625, LOC105161647, LOC105161670, LOC105161671, LOC105161701, LOC105161726, LOC105161741, LOC105161755, LOC105161772, LOC105161791, LOC105161811, LOC105161814, LOC105161852, LOC105161865, LOC105161876, LOC105161910, LOC105161952, LOC105161968, LOC105161969, LOC105161972, LOC105162026, LOC105162029, LOC105162050,
LOC105162083, LOC105162098, LOC105162105, LOC105162112, LOC105162120, LOC105162147, LOC105162181, LOC105162208, LOC105162216, LOC105162263, LOC105162360, LOC105162366, LOC105162375, LOC105162397, LOC105162427, LOC105162453, LOC105162464, LOC105162473, LOC105162568, LOC105162570, LOC105162587, LOC105162629, LOC105162644, LOC105162646, LOC105162654,
LOC105162667, LOC105162722, LOC105162745, LOC105162749, LOC105162770, LOC105162771, LOC105162780, LOC105162787, LOC105162822, LOC105162835, LOC105162895, LOC105162899, LOC105162907, LOC105162916, LOC105162919, LOC105162922, LOC105162926, LOC105162927, LOC105162941, LOC105162958, LOC105162966, LOC105163003, LOC105163005, LOC105163037, LOC105163074,
LOC105163091, LOC105163093, LOC105163095, LOC105163100, LOC105163119, LOC105163175, LOC105163192, LOC105163194, LOC105163198, LOC105163217, LOC105163243, LOC105163251, LOC105163269, LOC105163271, LOC105163298, LOC105163304, LOC105163311, LOC105163312, LOC105163319, LOC105163338, LOC105163396, LOC105163422, LOC105163434, LOC105163437, LOC105163438,
LOC105163442, LOC105163451, LOC105163472, LOC105163503, LOC105163528, LOC105163553, LOC105163579, LOC105163593, LOC105163628, LOC105163659, LOC105163686, LOC105163715, LOC105163720, LOC105163738, LOC105163762, LOC105163770, LOC105163814, LOC105163816, LOC105163824, LOC105163825, LOC105163840, LOC105163845, LOC105163870, LOC105163895, LOC105163923,
LOC105163945, LOC105163957, LOC105163960, LOC105163961, LOC105163980, LOC105163991, LOC105164007, LOC105164008, LOC105164021, LOC105164025, LOC105164058, LOC105164060, LOC105164064, LOC105164085, LOC105164118, LOC105164126, LOC105164132, LOC105164179, LOC105164184, LOC105164191, LOC105164193, LOC105164204, LOC105164230, LOC105164231, LOC105164237,
LOC105164246, LOC105164265, LOC105164267, LOC105164287, LOC105164298, LOC105164320, LOC105164321, LOC105164326, LOC105164332, LOC105164345, LOC105164421, LOC105164460, LOC105164467, LOC105164532, LOC105164540, LOC105164549, LOC105164561, LOC105164564, LOC105164578, LOC105164592, LOC105164603, LOC105164622, LOC105164645, LOC105164656, LOC105164657,
LOC105164658, LOC105164704, LOC105164795, LOC105164797, LOC105164801, LOC105164821, LOC105164824, LOC105164842, LOC105164855, LOC105164872, LOC105164878, LOC105164891, LOC105164918, LOC105164937, LOC105165001, LOC105165018, LOC105165051, LOC105165080, LOC105165112, LOC105165116, LOC105165141, LOC105165170, LOC105165208, LOC105165235, LOC105165257,
LOC105165259, LOC105165283, LOC105165297, LOC105165314, LOC105165338, LOC105165361, LOC105165370, LOC105165387, LOC105165393, LOC105165398, LOC105165409, LOC105165459, LOC105165461, LOC105165464, LOC105165487, LOC105165488, LOC105165503, LOC105165511, LOC105165514, LOC105165516, LOC105165560, LOC105165576, LOC105165609, LOC105165627, LOC105165629,
LOC105165636, LOC105165689, LOC105165694, LOC105165697, LOC105165700, LOC105165704, LOC105165734, LOC105165744, LOC105165794, LOC105165840, LOC105165853, LOC105165864, LOC105165872, LOC105165881, LOC105165887, LOC105165914, LOC105165917, LOC105165941, LOC105165975, LOC105165990, LOC105165998, LOC105166010, LOC105166063, LOC105166091, LOC105166118,
LOC105166137, LOC105166149, LOC105166156, LOC105166176, LOC105166190, LOC105166204, LOC105166218, LOC105166266, LOC105166267, LOC105166298, LOC105166308, LOC105166329, LOC105166339, LOC105166342, LOC105166344, LOC105166392, LOC105166404, LOC105166409, LOC105166433, LOC105166435, LOC105166456, LOC105166464, LOC105166472, LOC105166494, LOC105166503,
LOC105166560, LOC105166568, LOC105166584, LOC105166594, LOC105166606, LOC105166615, LOC105166621, LOC105166633, LOC105166665, LOC105166689, LOC105166696, LOC105166699, LOC105166700, LOC105166716, LOC105166718, LOC105166725, LOC105166740, LOC105166748, LOC105166755, LOC105166763, LOC105166776, LOC105166800, LOC105166809, LOC105166824, LOC105166868,
LOC105166879, LOC105166886, LOC105166897, LOC105166904, LOC105166912, LOC105166919, LOC105166945, LOC105166974, LOC105166975, LOC105167002, LOC105167004, LOC105167012, LOC105167013, LOC105167035, LOC105167036, LOC105167056, LOC105167061, LOC105167086, LOC105167087, LOC105167114, LOC105167141, LOC105167144, LOC105167149, LOC105167151, LOC105167161,
LOC105167162, LOC105167179, LOC105167229, LOC105167236, LOC105167248, LOC105167251, LOC105167264, LOC105167300, LOC105167305, LOC105167331, LOC105167356, LOC105167389, LOC105167422, LOC105167453, LOC105167456, LOC105167501, LOC105167542, LOC105167543, LOC105167560, LOC105167585, LOC105167592, LOC105167598, LOC105167644, LOC105167659, LOC105167665,
LOC105167677, LOC105167738, LOC105167843, LOC105167853, LOC105167865, LOC105167883, LOC105167916, LOC105167920, LOC105167948, LOC105167969, LOC105167998, LOC105168024, LOC105168046, LOC105168049, LOC105168060, LOC105168089, LOC105168096, LOC105168103, LOC105168107, LOC105168137, LOC105168151, LOC105168184, LOC105168185, LOC105168226, LOC105168240,
LOC105168246, LOC105168249, LOC105168256, LOC105168266, LOC105168301, LOC105168304, LOC105168306, LOC105168321, LOC105168328, LOC105168329, LOC105168334, LOC105168340, LOC105168342, LOC105168348, LOC105168365, LOC105168432, LOC105168436, LOC105168457, LOC105168477, LOC105168496, LOC105168498, LOC105168514, LOC105168572, LOC105168627, LOC105168653,
LOC105168662, LOC105168676, LOC105168683, LOC105168738, LOC105168777, LOC105168779, LOC105168788, LOC105168789, LOC105168802, LOC105168805, LOC105168811, LOC105168840, LOC105168841, LOC105168857, LOC105168859, LOC105168895, LOC105168938, LOC105168941, LOC105168946, LOC105168949, LOC105168960, LOC105168997, LOC105168998, LOC105169039, LOC105169073,
LOC105169090, LOC105169093, LOC105169130, LOC105169151, LOC105169186, LOC105169194, LOC105169196, LOC105169204, LOC105169230, LOC105169258, LOC105169280, LOC105169296, LOC105169319, LOC105169336, LOC105169337, LOC105169344, LOC105169345, LOC105169349, LOC105169359, LOC105169370, LOC105169410, LOC105169414, LOC105169440, LOC105169444, LOC105169457,
LOC105169462, LOC105169471, LOC105169480, LOC105169485, LOC105169508, LOC105169510, LOC105169517, LOC105169535, LOC105169540, LOC105169549, LOC105169576, LOC105169600, LOC105169629, LOC105169708, LOC105169752, LOC105169756, LOC105169760, LOC105169761, LOC105169770, LOC105169800, LOC105169807, LOC105169852, LOC105169863, LOC105169866, LOC105169867,
LOC105169892, LOC105169905, LOC105169938, LOC105169968, LOC105170009, LOC105170061, LOC105170070, LOC105170074, LOC105170103, LOC105170109, LOC105170115, LOC105170117, LOC105170122, LOC105170127, LOC105170132, LOC105170147, LOC105170151, LOC105170168, LOC105170199, LOC105170212, LOC105170222, LOC105170223, LOC105170272, LOC105170277, LOC105170287,
LOC105170311, LOC105170314, LOC105170318, LOC105170345, LOC105170349, LOC105170364, LOC105170381, LOC105170384, LOC105170419, LOC105170436, LOC105170451, LOC105170487, LOC105170495, LOC105170507, LOC105170520, LOC105170540, LOC105170572, LOC105170623, LOC105170650, LOC105170651, LOC105170653, LOC105170658, LOC105170700, LOC105170712, LOC105170722,
LOC105170725, LOC105170729, LOC105170733, LOC105170770, LOC105170802, LOC105170808, LOC105170836, LOC105170843, LOC105170844, LOC105170867, LOC105170870, LOC105170911, LOC105170934, LOC105170946, LOC105170953, LOC105170970, LOC105170979, LOC105170999, LOC105171001, LOC105171058, LOC105171074, LOC105171078, LOC105171085, LOC105171098, LOC105171100,
LOC105171106, LOC105171114, LOC105171121, LOC105171122, LOC105171126, LOC105171147, LOC105171151, LOC105171169, LOC105171203, LOC105171226, LOC105171230, LOC105171252, LOC105171258, LOC105171261, LOC105171282, LOC105171289, LOC105171290, LOC105171315, LOC105171321, LOC105171336, LOC105171349, LOC105171355, LOC105171363, LOC105171380, LOC105171396,
LOC105171401, LOC105171413, LOC105171421, LOC105171439, LOC105171450, LOC105171494, LOC105171503, LOC105171525, LOC105171526, LOC105171593, LOC105171604, LOC105171605, LOC105171614, LOC105171625, LOC105171656, LOC105171682, LOC105171694, LOC105171698, LOC105171703, LOC105171718, LOC105171743, LOC105171745, LOC105171756, LOC105171770, LOC105171772,
LOC105171785, LOC105171799, LOC105171850, LOC105171870, LOC105171880, LOC105171888, LOC105171889, LOC105171917, LOC105171927, LOC105171930, LOC105171946, LOC105171973, LOC105171977, LOC105172000, LOC105172029, LOC105172104, LOC105172140, LOC105172147, LOC105172148, LOC105172161, LOC105172172, LOC105172177, LOC105172194, LOC105172205, LOC105172270,
LOC105172271, LOC105172273, LOC105172296, LOC105172371, LOC105172412, LOC105172416, LOC105172430, LOC105172453, LOC105172461, LOC105172464, LOC105172525, LOC105172574, LOC105172577, LOC105172590, LOC105172597, LOC105172608, LOC105172624, LOC105172627, LOC105172632, LOC105172638, LOC105172652, LOC105172657, LOC105172695, LOC105172712, LOC105172713,
LOC105172723, LOC105172734, LOC105172755, LOC105172762, LOC105172797, LOC105172814, LOC105172849, LOC105172859, LOC105172871, LOC105172880, LOC105172894, LOC105172902, LOC105172903, LOC105172909, LOC105172913, LOC105172916, LOC105172933, LOC105172978, LOC105173005, LOC105173008, LOC105173022, LOC105173038, LOC105173049, LOC105173062, LOC105173073,
LOC105173078, LOC105173080, LOC105173101, LOC105173128, LOC105173138, LOC105173167, LOC105173182, LOC105173197, LOC105173203, LOC105173217, LOC105173222, LOC105173228, LOC105173231, LOC105173261, LOC105173273, LOC105173311, LOC105173335, LOC105173407, LOC105173557, LOC105173598, LOC105173604, LOC105173605, LOC105173622, LOC105173639, LOC105173675,
LOC105173693, LOC105173704, LOC105173705, LOC105173744, LOC105173781, LOC105173828, LOC105173841, LOC105173890, LOC105173941, LOC105173949, LOC105173953, LOC105173960, LOC105173967, LOC105173998, LOC105173999, LOC105174023, LOC105174033, LOC105174119, LOC105174139, LOC105174163, LOC105174188, LOC105174192, LOC105174237, LOC105174261, LOC105174285,
LOC105174303, LOC105174317, LOC105174356, LOC105174358, LOC105174363, LOC105174395, LOC105174410, LOC105174414, LOC105174437, LOC105174440, LOC105174444, LOC105174453, LOC105174467, LOC105174475, LOC105174478, LOC105174490, LOC105174502, LOC105174535, LOC105174552, LOC105174554, LOC105174556, LOC105174557, LOC105174594, LOC105174634, LOC105174668,
LOC105174703, LOC105174706, LOC105174767, LOC105174782, LOC105174810, LOC105174823, LOC105174830, LOC105174852, LOC105174853, LOC105174856, LOC105174920, LOC105174929, LOC105174933, LOC105174935, LOC105174946, LOC105174950, LOC105174976, LOC105175015, LOC105175028, LOC105175040, LOC105175052, LOC105175063, LOC105175096, LOC105175105, LOC105175109,
LOC105175124, LOC105175131, LOC105175198, LOC105175208, LOC105175222, LOC105175256, LOC105175295, LOC105175303, LOC105175314, LOC105175318, LOC105175348, LOC105175358, LOC105175359, LOC105175372, LOC105175378, LOC105175395, LOC105175442, LOC105175467, LOC105175481, LOC105175505, LOC105175508, LOC105175525, LOC105175528, LOC105175533, LOC105175551,
LOC105175577, LOC105175609, LOC105175610, LOC105175629, LOC105175650, LOC105175658, LOC105175671, LOC105175675, LOC105175682, LOC105175695, LOC105175758, LOC105175776, LOC105175809, LOC105175822, LOC105175826, LOC105175855, LOC105175861, LOC105175863, LOC105175900, LOC105175903, LOC105175906, LOC105175920, LOC105175940, LOC105175947, LOC105175980,
LOC105175987, LOC105176010, LOC105176087, LOC105176114, LOC105176209, LOC105176211, LOC105176286, LOC105176328, LOC105176345, LOC105176351, LOC105176358, LOC105176359, LOC105176365, LOC105176366, LOC105176375, LOC105176403, LOC105176414, LOC105176457, LOC105176475, LOC105176511, LOC105176514, LOC105176532, LOC105176567, LOC105176569, LOC105176599,
LOC105176645, LOC105176671, LOC105176673, LOC105176685, LOC105176730, LOC105176742, LOC105176761, LOC105176777, LOC105176805, LOC105176815, LOC105176824, LOC105176842, LOC105176853, LOC105176859, LOC105176861, LOC105176898, LOC105176910, LOC105176947, LOC105176964, LOC105176997, LOC105177015, LOC105177039, LOC105177055, LOC105177099, LOC105177139,
LOC105177168, LOC105177210, LOC105177211, LOC105177268, LOC105177289, LOC105177302, LOC105177306, LOC105177314, LOC105177315, LOC105177319, LOC105177392, LOC105177404, LOC105177405, LOC105177426, LOC105177432, LOC105177439, LOC105177440, LOC105177446, LOC105177459, LOC105177463, LOC105177496, LOC105177548, LOC105177553, LOC105177584, LOC105177600,
LOC105177637, LOC105177642, LOC105177651, LOC105177664, LOC105177675, LOC105177678, LOC105177686, LOC105177704, LOC105177707, LOC105177731, LOC105177739, LOC105177806, LOC105177809, LOC105177813, LOC105177828, LOC105177844, LOC105177848, LOC105177860, LOC105177902, LOC105177924, LOC105177943, LOC105177953, LOC105177971, LOC105177974, LOC105178003,
LOC105178040, LOC105178050, LOC105178076, LOC105178088, LOC105178120, LOC105178136, LOC105178155, LOC105178170, LOC105178178, LOC105178189, LOC105178220, LOC105178239, LOC105178247, LOC105178262, LOC105178265, LOC105178289, LOC105178295, LOC105178300, LOC105178326, LOC105178331, LOC105178365, LOC105178368, LOC105178377, LOC105178380, LOC105178384,
LOC105178389, LOC105178403, LOC105178406, LOC105178424, LOC105178457, LOC105178489, LOC105178513, LOC105178517, LOC105178520, LOC105178546, LOC105178573, LOC105178584, LOC105178596, LOC105178614, LOC105178659, LOC105178660, LOC105178681, LOC105178703, LOC105178706, LOC105178708, LOC105178713, LOC105178714, LOC105178724, LOC105178764, LOC105178765,
LOC105178776, LOC105178799, LOC105178829, LOC105178868, LOC105178869, LOC105178878, LOC105178913, LOC105178932, LOC105178948, LOC105178965, LOC105178976, LOC105179003, LOC105179023, LOC105179074, LOC105179101, LOC105179104, LOC105179127, LOC105179131, LOC105179136, LOC105179150, LOC105179157, LOC105179214, LOC105179221, LOC105179240, LOC105179254,
LOC105179308, LOC105179323, LOC105179335, LOC105179337, LOC105179341, LOC105179377, LOC105179402, LOC105179408, LOC105179422, LOC105179439, LOC105179447, LOC105179468, LOC105179469, LOC105179498, LOC105179528, LOC105179563, LOC105179613, LOC105179658, LOC105179684, LOC105179688, LOC105179698, LOC105179704, LOC105179705, LOC105179711, LOC105179754,
LOC105179769, LOC105179799, LOC105179811, LOC105179812, LOC105179820, LOC105179834, LOC105179866, LOC105179881, LOC105179897, LOC105179926, LOC105179940, LOC105179975, LOC105179977, LOC105179991, LOC105180000, LOC105180061, LOC105180100, LOC105180109, LOC105180122, LOC105180124, LOC105180160, LOC105180167, LOC105180193, LOC105180232, LOC105180255,
LOC105180271, LOC105180284, LOC105180286, LOC105180297, LOC105180317, TRNAA-AGC, TRNAD-GUC, TRNAE-CUC, TRNAF-GAA, TRNAG-GCC, TRNAI-AAU, TRNAK-CUU, TRNAK-UUU, TRNAL-AAG, TRNAL-CAA, TRNAL-UAG, TRNAM-CAU, TRNAN-GUU, TRNAP-AGG, TRNAP-UGG, TRNAQ-CUG, TRNAR-ACG, TRNAT-AGU, TRNAT-UGU, TRNAV-AAC
